Zymosterol biosynthesis in Ictidomys tridecemlineatus

Class: Steroid biosynthesis. Proteins placed by automatic annotation (unreviewed entries).

Sub-pathway: zymosterol from lanosterol
Step 5 of 6: 3beta-hydroxysteroid 3-dehydrogenase (EC 1.1.1.270); 3beta-(or 20alpha)-hydroxysteroid dehydrogenase (EC 1.1.1.210); 17beta-estradiol 17-dehydrogenase (EC 1.1.1.62). Genes: Hsd17b7 (I3NG59)
  a 3beta-hydroxysteroid + NADP(+) = a 3-oxosteroid + NADPH + H(+) [RHEA:34787]
  3-dehydro-4alpha-methylzymosterol + NADPH + H(+) = 4alpha-methylzymosterol + NADP(+) [RHEA:36379]
  5alpha-androstane-3beta,17beta-diol + NADP(+) = 17beta-hydroxy-5alpha-androstan-3-one + NADPH + H(+) [RHEA:16297]
  4alpha-methyl-5alpha-cholest-7-en-3beta-ol + NADP(+) = 4alpha-methyl-5alpha-cholest-7-en-3-one + NADPH + H(+) [RHEA:18409]
  zymosterone + NADPH + H(+) = zymosterol + NADP(+) [RHEA:33459]
  5alpha-cholest-8-en-3-one + NADPH + H(+) = 5alpha-cholest-8-en-3beta-ol + NADP(+) [RHEA:46852]
  17beta-estradiol + NADP(+) = estrone + NADPH + H(+) [RHEA:24616]
  4alpha-methyl-5alpha-cholest-8-en-3-one + NADPH + H(+) = 4alpha-methyl-5alpha-cholest-8-en-3beta-ol + NADP(+) [RHEA:46832]
  5alpha-androstane-3alpha,17beta-diol + NADP(+) = 17beta-hydroxy-5alpha-androstan-3-one + NADPH + H(+) [RHEA:42116]
